Organism: Gloeomargarita lithophora Alchichica-D10. Proteins placed by automatic annotation (unreviewed entries).

Other members. Genes: lspA (GlitD10_2737, A0A1J0AGQ1)

Pathway: lipoprotein biosynthesis (signal peptide cleavage) (protein modification) in Gloeomargarita lithophora Alchichica-D10.
